ADP-L-glycero-beta-D-manno-heptose biosynthesis in Alcanivorax nanhaiticus

Class: Nucleotide-sugar biosynthesis. Proteins placed by automatic annotation (unreviewed entries).

Sub-pathway: ADP-L-glycero-beta-D-manno-heptose from D-glycero-beta-D-manno-heptose 7-phosphate
Step 1 of 4: D-glycero-beta-D-manno-heptose-7-phosphate kinase (EC 2.7.1.167); D-glycero-beta-D-manno-heptose 1-phosphate adenylyltransferase (EC 2.7.7.70). Genes: hldE (Y5S_02447, A0A095SII3)
  D-glycero-beta-D-manno-heptose 7-phosphate + ATP = D-glycero-beta-D-manno-heptose 1,7-bisphosphate + ADP + H(+) [RHEA:27473]
  D-glycero-beta-D-manno-heptose 1-phosphate + ATP + H(+) = ADP-D-glycero-beta-D-manno-heptose + diphosphate [RHEA:27465]
